A KEGG organism pathway
Organism: Bartonella ancashensis (Prokaryotes > Bacteria > Alphaproteobacteria > Bartonella)
Projected from a reference pathway through KEGG orthologs, so not all of it need apply to this organism.

Reactions:
* beta-Alanine => Pantothenate. ATP + (R)-Pantoate + beta-Alanine <=> AMP + Diphosphate + Pantothenate (R02473, EC 6.3.2.1). Catalysed by pantoate--beta-alanine ligase: PU02_1182.
* 3-Aminopropanal => beta-Alanine. 3-Aminopropanal + NAD+ + H2O <=> beta-Alanine + NADH + H+ (R00904, EC 1.2.1.3). Catalysed by aldehyde dehydrogenase (NAD+): PU02_0022.
* 4-Aminobutyraldehyde => 4-Aminobutanoate. 4-Aminobutyraldehyde + NAD+ + H2O <=> 4-Aminobutanoate + NADH + H+ (R02549, EC 1.2.1.3). Catalysed by aldehyde dehydrogenase (NAD+): PU02_0022.

Compounds on the reference map, across all species:
Acetyl-CoA; L-Aspartate; Malonyl-CoA; beta-Alanine; Propanoyl-CoA; Uracil; L-Histidine; 3-Oxopropanoate; Spermidine; 4-Aminobutanoate; Malonate; Carnosine; 5,6-Dihydrouracil; 4-Aminobutyraldehyde; Spermine; Propynoate; Pantothenate; Propenoyl-CoA; 1,3-Diaminopropane; 3-Hydroxypropanoate; N-Acetyl-beta-alanine; beta-Alanyl-N(pi)-methyl-L-histidine; beta-Alanyl-CoA; 3-Ureidopropionate; D-4'-Phosphopantothenate; Quinolinate; beta-Alanyl-L-arginine; beta-Alanyl-L-lysine; 3-Aminopropanal; 3-Hydroxypropionyl-CoA; beta-Nitropropanoate; 3-Aminopropiononitrile

Name of this pathway: beta-Alanine metabolism - Bartonella ancashensis
KEGG pathway banc00410
Class: Metabolism > Metabolism of other amino acids

Related pathways:
* Fatty acid biosynthesis; Pyrimidine metabolism; Alanine, aspartate and glutamate metabolism; Arginine and proline metabolism; Propanoate metabolism; Pantothenate and CoA biosynthesis
